Organism: Blastomyces gilchristii SLH14081. Proteins placed by automatic annotation (unreviewed entries).

Sub-pathway: 5-aminolevulinate from glycine
Step 1 of 1: 5-aminolevulinate synthase (EC 2.3.1.37). Genes: BDBG_03855 (A0A179UID6)
  succinyl-CoA + glycine + H(+) = 5-aminolevulinate + CO2 + CoA [RHEA:12921]

Sub-pathway: coproporphyrinogen-III from 5-aminolevulinate
Step 1 of 4: porphobilinogen synthase (EC 4.2.1.24). Genes: BDBG_09480 (A0A179V2Z8)
  2 5-aminolevulinate = porphobilinogen + 2 H2O + H(+) [RHEA:24064]
Step 2 of 4: hydroxymethylbilane synthase (EC 2.5.1.61). Genes: BDBG_04414 (A0A179UN71)
  4 porphobilinogen + H2O = hydroxymethylbilane + 4 NH4(+) [RHEA:13185]
Step 4 of 4: uroporphyrinogen decarboxylase (EC 4.1.1.37). Genes: BDBG_09013 (A0A179V0S6)
  uroporphyrinogen III + 4 H(+) = coproporphyrinogen III + 4 CO2 [RHEA:19865]
  uroporphyrinogen I + 4 H(+) = coproporphyrinogen I + 4 CO2 [RHEA:31239]

Sub-pathway: protoporphyrin-IX from protoporphyrinogen-IX
Step 1 of 1: protoporphyrinogen oxidase (EC 1.3.3.4). Genes: BDBG_03335 (A0A179UHB5)
  protoporphyrinogen IX + 3 O2 = protoporphyrin IX + 3 H2O2 [RHEA:25576]

Not placed at a step:
Other members. Genes: BDBG_00304 (A0A179U6F7), BDBG_06053 (A0A179UV34)

Pathway: protoporphyrin-IX biosynthesis (porphyrin-containing compound metabolism) in Blastomyces gilchristii SLH14081.
